Nucleotide-sugar metabolism in Bombilactobacillus mellis

Class: Carbohydrate metabolism. Proteins placed by automatic annotation (unreviewed entries).

Member: UTP--glucose-1-phosphate uridylyltransferase (EC 2.7.7.9). Genes: JG29_12460 (A0A0F4KS58)
  alpha-D-glucose 1-phosphate + UTP + H(+) = UDP-alpha-D-glucose + diphosphate [RHEA:19889]
